Pathway: Cyanoamino acid metabolism - Corynebacterium resistens
KEGG pathway crd00460
Organism: Corynebacterium resistens (Prokaryotes > Bacteria > Actinomycetota > Corynebacterium)
Derived from the reference map by orthology, which does not show that the pathway is active here.
Class: Metabolism > Metabolism of other amino acids

Reactions:
* L-Asparagine => L-Aspartate. L-Asparagine + H2O <=> L-Aspartate + Ammonia (R00485, EC 3.5.1.1). Catalysed by L-asparaginase: ansA (CRES_0807).
* Dhurrin => (S)-4-Hydroxymandelonitrile. Dhurrin + H2O <=> (S)-4-Hydroxymandelonitrile + beta-D-Glucose (R10035, EC 3.2.1.21). Catalysed by beta-glucosidase: CRES_2086.
* Glycine <=> L-Serine. 5,10-Methylenetetrahydrofolate + Glycine + H2O <=> Tetrahydrofolate + L-Serine (R00945, EC 2.1.2.1). Catalysed by glycine hydroxymethyltransferase: glyA (CRES_1602).
* Prunasin => Mandelonitrile. Prunasin + H2O <=> Mandelonitrile + D-Glucose (R02558, EC 3.2.1.21). Catalysed by beta-glucosidase: CRES_2086.
* Amygdalin => Prunasin. Prunasin + D-Glucose <=> Amygdalin + H2O (R02985, EC 3.2.1.21). Catalysed by beta-glucosidase: CRES_2086.
* Lotaustralin => (2R)-2-Hydroxy-2-methylbutanenitrile. Lotaustralin + H2O <=> (2R)-2-Hydroxy-2-methylbutanenitrile + beta-D-Glucose (R10039, EC 3.2.1.21). Catalysed by beta-glucosidase: CRES_2086.
* Linamarin => Acetone cyanohydrin. Linamarin + H2O <=> Acetone cyanohydrin + beta-D-Glucose (R10040, EC 3.2.1.21). Catalysed by beta-glucosidase: CRES_2086.
